Cell wall organisation > cutin and suberin > biosynthesis regulation
Avicennia marina, MapMan bin assignment (PLAZA 5.0)

Identifier: 21.9.3
Parent bin: Cell wall organisation > cutin and suberin
Child terms with annotated genes: Cell wall organisation > cutin and suberin > biosynthesis regulation > transcription factor (SHN) (6); Cell wall organisation > cutin and suberin > biosynthesis regulation > regulatory protein (CFL) (3)

Cell wall organisation > cutin and suberin > biosynthesis regulation > transcription factor (SHN) (6):
MSTRG.11133, MSTRG.26003, MSTRG.11621, MSTRG.4711, MSTRG.10678, MSTRG.22734

Cell wall organisation > cutin and suberin > biosynthesis regulation > regulatory protein (CFL) (3):
- MSTRG.8041
- MSTRG.24593
- MSTRG.468
